3,4-dihydroxybenzoate biosynthesis in Actinomadura rudentiformis

Class: Aromatic compound metabolism. Proteins placed by automatic annotation (unreviewed entries).

Sub-pathway: 3,4-dihydroxybenzoate from 3-dehydroquinate
Step 2 of 2: 3-dehydroshikimate dehydratase (EC 4.2.1.118). Genes: F8566_02225 (A0A6H9Z5F1)
  3-dehydroshikimate = 3,4-dihydroxybenzoate + H2O [RHEA:24848]
